# Carbohydrate metabolism > sucrose metabolism > degradation > invertase activities > acid beta-fructofuranosidase (VIN)

Organism: Calamus simplicifolius
Source: MapMan bin assignment (PLAZA 5.0)

Genes assigned to this bin (3):
- CALSI_Maker00015652
- CALSI_Maker00024056
- CALSI_Maker00041679

Identifier: 3.1.4.1.2
Parent bin: Carbohydrate metabolism > sucrose metabolism > degradation > invertase activities
